Gluconeogenesis in Tomitella fengzijianii

Class: Carbohydrate biosynthesis. Proteins placed by automatic annotation (unreviewed entries).

Member: phosphoenolpyruvate carboxykinase (GTP) (EC 4.1.1.32). Genes: pckG (FO059_15755, A0A516X607)
  oxaloacetate + GTP = phosphoenolpyruvate + GDP + CO2 [RHEA:10388]
Member: fructose-bisphosphatase (EC 3.1.3.11). Genes: glpX (FO059_07160, A0A516X268)
  beta-D-fructose 1,6-bisphosphate + H2O = beta-D-fructose 6-phosphate + phosphate [RHEA:11064]
Member: glucose-6-phosphate isomerase (EC 5.3.1.9). Genes: pgi (FO059_06305, A0A516X1S2)
  alpha-D-glucose 6-phosphate = beta-D-fructose 6-phosphate [RHEA:11816]
Member: triose-phosphate isomerase (EC 5.3.1.1). Genes: tpiA (FO059_09030, A0A516X310)
  D-glyceraldehyde 3-phosphate = dihydroxyacetone phosphate [RHEA:18585]
Member: pyruvate carboxylase (EC 6.4.1.1). Genes: FO059_00290 (A0A516WZ05), FO059_10810 (A0A516X3R1)
  hydrogencarbonate + pyruvate + ATP = oxaloacetate + ADP + phosphate + H(+) [RHEA:20844]
